RNA processing > organelle machinery > pre-mRNA splicing > mitochondrial RNA splicing > splicing factor (RUG3)
Carica papaya, MapMan bin assignment (PLAZA 5.0)

Identifier: 16.11.4.2.2
Parent bin: RNA processing > organelle machinery > pre-mRNA splicing > mitochondrial RNA splicing

Genes assigned to this bin (1):
- Cpa.g.sc332.5
